Cytoskeleton organisation > microtubular network > microtubule Tubulin heterodimer formation > Augmin gamma-Tubulin Ring Complex recruiting complex > component AUG1
Fragaria vesca, MapMan bin assignment (PLAZA 5.0)

Identifier: 20.1.2.2.1
Parent bin: Cytoskeleton organisation > microtubular network > microtubule Tubulin heterodimer formation > Augmin gamma-Tubulin Ring Complex recruiting complex

Genes assigned to this bin (1):
- FvH4_6g25170
